Vitamin E transport

Organism: Gallus gallus
Source: Reactome R-GGA-8877627; GO: vitamin E metabolic process (GO:0042360)

Inferred computationally, by protein orthology, from the curated human pathway; names of forms and residue numbers follow that pathway's proteins.

References, PMID: 26981194, 25262571

Parent pathway: Metabolism of fat-soluble vitamins

Steps:

1. TTPA transports alpha-TOH from lysosomal membrane to plasma membrane
alpha-TOH [lysosomal membrane] → alpha-TOH [plasma membrane]
Catalyst: TTPA [cytosol], lipid transfer activity
Where:
  alpha-TOH = (R,R,R)-alpha-tocopherol
References, PMID: 7937827, 7887897, 26981194, 16024914, 7832785, 25262571

Genes (1): TTPA